Pseudomonas sp. P8_241

Carbohydrate-active enzymes of this genome, by CAZy family (locus or protein name [GenBank protein]).
Taxonomy ID: 3043445
Lineage: cellular organisms; Bacteria; Pseudomonadati; Pseudomonadota; Gammaproteobacteria; Pseudomonadales; Pseudomonadaceae; Pseudomonas; unclassified Pseudomonas
Glycoside Hydrolases (GH) in 34 proteins; GlycosylTransferases (GT) in 50 proteins; Polysaccharide Lyases (PL) in 3 proteins; Carbohydrate Esterases (CE) in 2 proteins; Carbohydrate-Binding Modules (CBM) in 7 proteins

GH3 (2): QMK58_21000 (NagZ) [WPN45625.1]; QMK58_22970 (BglX) [WPN45995.1]
GH8 (1): QMK58_01435 (BcsZ) [WPN47372.1]
GH13 (3): QMK58_16950 [WPN44885.1]; QMK58_16910 [WPN44877.1]; QMK58_16945 (TreS) [WPN44884.1]
GH15 (1): QMK58_21980 [WPN45815.1]
GH16 (1): QMK58_14975 [WPN44507.1]
GH17 (1): QMK58_09245 [WPN48835.1]
GH17+GT2 (1): QMK58_06135 [WPN48246.1]
GH23 (5): QMK58_21070 [WPN45638.1]; QMK58_15860 [WPN44672.1]; QMK58_08055 [WPN48607.1]; QMK58_11335 [WPN49208.1]; QMK58_05610 (MltF) [WPN48143.1]
GH23+CBM50+CBM50 (1): QMK58_17355 [WPN44956.1]
GH33 (1): QMK58_12135 [WPN49907.1]
GH50 (1): QMK58_23260 [WPN46052.1]
GH73 (1): QMK58_08815 (FlgJ) [WPN48750.1]
GH77 (1): QMK58_16905 (MalQ) [WPN44876.1]
GH102 (1): QMK58_27760 [WPN46899.1]
GH103 (2): QMK58_26215 [WPN46609.1]; QMK58_26250 (MltB) [WPN46615.1]
GH186 (2): QMK58_02440 [WPN47559.1]; QMK58_05875 [WPN48196.1]
GHnc (4): QMK58_14055 [WPN49715.1]; QMK58_20880 [WPN49959.1]; QMK58_07465 (MltG) [WPN48492.1]; QMK58_26245 [WPN46614.1]
GT1 (2): QMK58_12525 [WPN49433.1]; QMK58_12555 [WPN49439.1]
GT2 (12): QMK58_18720 [WPN45203.1]; QMK58_14990 [WPN44510.1]; QMK58_21135 [WPN45651.1]; QMK58_02730 [WPN47614.1]; QMK58_02445 (MdoH) [WPN47560.1]; QMK58_05800 [WPN48181.1]; QMK58_11700 [WPN49274.1]; QMK58_10855 [WPN49125.1]; QMK58_24675 (Alg8) [WPN49978.1]; QMK58_00445 [WPN47185.1]; QMK58_01425 (BcsA) [WPN49838.1]; QMK58_11695 [WPN49273.1]
GT4 (12): QMK58_20865 [WPN45600.1]; QMK58_15000 [WPN44512.1]; QMK58_15005 [WPN44513.1]; QMK58_04840 [WPN48001.1]; QMK58_07925 (fragment) [WPN48582.1]; QMK58_02885 [WPN47644.1]; QMK58_02940 [WPN47654.1]; QMK58_11710 [WPN49276.1]; QMK58_07915 (fragment) [WPN48580.1]; QMK58_07920 (fragment) [WPN48581.1]; QMK58_23960 [WPN46184.1]; QMK58_02920 [WPN47650.1]
GT5 (1): QMK58_16895 (GlgA) [WPN44874.1]
GT9 (2): QMK58_02875 (WaaF) [WPN47642.1]; QMK58_02880 (WaaC) [WPN47643.1]
GT19 (1): QMK58_06255 (LpxB) [WPN49871.1]
GT26 (1): QMK58_15010 [WPN44514.1]
GT28 (1): QMK58_24830 (MurG) [WPN46356.1]
GT30 (1): QMK58_02990 (WaaA) [WPN47664.1]
GT35 (1): QMK58_02330 [WPN47538.1]
GT51 (3): QMK58_25400 (MrcB) [WPN46454.1]; QMK58_02595 [WPN47590.1]; QMK58_28035 (MtgA) [WPN46953.1]
GT84+GH189+GH94 (1): QMK58_15590 [WPN44623.1]
GT104 (1): QMK58_08155 (EarP) [WPN48627.1]
GT107 (1): QMK58_21205 [WPN45665.1]
GT107+GT107 (1): QMK58_21180 [WPN45660.1]
GT119 (2): QMK58_26255 (RodA) [WPN49992.1]; QMK58_24835 (FtsW) [WPN49979.1]
GT121 (2): QMK58_11705 [WPN49275.1]; QMK58_02950 [WPN47656.1]
GTnc (4): QMK58_21150 [WPN45654.1]; QMK58_02935 [WPN47653.1]; QMK58_07905 [WPN48578.1]; QMK58_14715 [WPN49836.1]
PL5 (2): QMK58_24705 [WPN46331.1]; QMK58_00400 (fragment) [WPN47177.1]
PL7 (1): QMK58_27700 [WPN46887.1]
CE4 (1): QMK58_09750 (PuuE) [WPN48928.1]
CE11 (1): QMK58_24800 (LpxC) [WPN46350.1]
CBM48+GH13 (3): QMK58_16940 (GlgB) [WPN44883.1]; QMK58_16920 (GlgX) [WPN44879.1]; QMK58_16900 (TreZ) [WPN44875.1]
CBM50 (3): QMK58_03135 [WPN49851.1]; QMK58_01935 (LysM) [WPN47466.1]; QMK58_06340 [WPN48282.1]